Pentose phosphate pathway - Mobiluncus curtisii
KEGG pathway mcu00030
Organism: Mobiluncus curtisii (Prokaryotes > Bacteria > Actinomycetota > Mobiluncus)
Genes are placed on KEGG's reference pathway by orthology. The organism may not use every step.
Class: Metabolism > Carbohydrate metabolism

The pentose phosphate pathway is a process of glucose turnover that produces NADPH as reducing equivalents and pentoses as essential parts of nucleotides. There are two different phases in the pathway. One is irreversible oxidative phase in which glucose-6P is converted to ribulose-5P by oxidative decarboxylation, and NADPH is generated. The other is reversible non-oxidative phase in which phosphorylated sugars are interconverted to generate xylulose-5P, ribulose-5P, and ribose-5P. Phosphoribosyl pyrophosphate (PRPP) formed from ribose-5P is an activated compound used in the biosynthesis of histidine and purine/pyrimidine nucleotides. This pathway map also shows the Entner-Doudoroff pathway where 6-P-gluconate is dehydrated and then cleaved into pyruvate and glyceraldehyde-3P.

## Pentose phosphate pathway (Pentose phosphate cycle) (module M00004, partly present)
1. beta-D-Glucose 6-phosphate => D-Glucono-1,5-lactone 6-phosphate. Reaction R02736 or R10907. No gene is listed for this step.
2. D-Glucono-1,5-lactone 6-phosphate => 6-Phospho-D-gluconate. Reaction R02035. No gene is listed for this step.
3. 6-Phospho-D-gluconate => D-Ribulose 5-phosphate. 6-Phospho-D-gluconate + NADP+ <=> D-Ribulose 5-phosphate + CO2 + NADPH + H+ (R01528, EC 1.1.1.44). Catalysed by 6-phosphogluconate dehydrogenase: gnd (HMPREF0573_10630). Alternatively: 6-Phospho-D-gluconate + NAD+ <=> D-Ribulose 5-phosphate + CO2 + NADH + H+ (R10221, EC 1.1.1.343). Catalysed by 6-phosphogluconate dehydrogenase: gnd.
4. D-Ribulose 5-phosphate <=> D-Xylulose 5-phosphate (R01529, EC 5.1.3.1). Catalysed by ribulose-phosphate 3-epimerase: rpe (HMPREF0573_11702).
5. From the product of step 3: D-Ribulose 5-phosphate <=> D-Ribose 5-phosphate. D-Ribose 5-phosphate <=> D-Ribulose 5-phosphate (R01056, EC 5.3.1.6). Catalysed by ribose 5-phosphate isomerase B: HMPREF0573_11182.
6. D-Ribose 5-phosphate + D-Xylulose 5-phosphate <=> Sedoheptulose 7-phosphate + D-Glyceraldehyde 3-phosphate. Sedoheptulose 7-phosphate + D-Glyceraldehyde 3-phosphate <=> D-Ribose 5-phosphate + D-Xylulose 5-phosphate (R01641, EC 2.2.1.1). Catalysed by transketolase: tkt (HMPREF0573_11615), HMPREF0573_10237, HMPREF0573_10238.
7. Sedoheptulose 7-phosphate + D-Glyceraldehyde 3-phosphate <=> D-Erythrose 4-phosphate + D-Fructose 6-phosphate. Reaction R08575. No gene is listed for this step.
8. D-Erythrose 4-phosphate + D-Xylulose 5-phosphate <=> D-Fructose 6-phosphate + D-Glyceraldehyde 3-phosphate. D-Fructose 6-phosphate + D-Glyceraldehyde 3-phosphate <=> D-Erythrose 4-phosphate + D-Xylulose 5-phosphate (R01067, EC 2.2.1.1). Catalysed by transketolase: tkt, HMPREF0573_10237, HMPREF0573_10238.
9. D-Fructose 6-phosphate <=> alpha-D-Glucose 6-phosphate. alpha-D-Glucose 6-phosphate <=> D-Fructose 6-phosphate (R13199, EC 5.3.1.9). Catalysed by glucose-6-phosphate isomerase: pgi (HMPREF0573_10270).
10. alpha-D-Glucose 6-phosphate <=> beta-D-Glucose 6-phosphate (R02739, EC 5.3.1.9). Catalysed by glucose-6-phosphate isomerase: pgi.

## Formaldehyde assimilation, ribulose monophosphate pathway (module M00345, partly present)
1. D-Ribulose 5-phosphate + Formaldehyde <=> D-arabino-Hex-3-ulose 6-phosphate. Reaction R05338. No gene is listed for this step.
2. D-arabino-Hex-3-ulose 6-phosphate <=> D-Fructose 6-phosphate. Reaction R05339. No gene is listed for this step.
3. D-Fructose 6-phosphate => D-Fructose 1,6-bisphosphate. ATP + D-Fructose 6-phosphate <=> ADP + D-Fructose 1,6-bisphosphate (R00756, EC 2.7.1.11). Catalysed by 6-phosphofructokinase 1: HMPREF0573_10271.
4. D-Fructose 1,6-bisphosphate <=> D-Glyceraldehyde 3-phosphate. D-Fructose 1,6-bisphosphate <=> Glycerone phosphate + D-Glyceraldehyde 3-phosphate (R01068, EC 4.1.2.13). Catalysed by fructose-bisphosphate aldolase, class II: HMPREF0573_10963, fbaA (HMPREF0573_10534).

## Further reactions
* 2-Dehydro-3-deoxy-6-phospho-D-gluconate <=> D-Glyceraldehyde 3-phosphate + Pyruvate (R05605, EC 4.1.2.14). Catalysed by 2-dehydro-3-deoxyphosphogluconate aldolase / (4S)-4-hydroxy-2-oxoglutarate aldolase: eda (HMPREF0573_10629).
* D-Ribose 5-phosphate <=> 5-Phospho-alpha-D-ribose 1-diphosphate. ATP + D-Ribose 5-phosphate <=> AMP + 5-Phospho-alpha-D-ribose 1-diphosphate (R01049, EC 2.7.6.1). Catalysed by ribose-phosphate pyrophosphokinase: prs (HMPREF0573_10459).
* D-Fructose 6-phosphate <=> D-Fructose 1,6-bisphosphate. Diphosphate + D-Fructose 6-phosphate <=> Orthophosphate + D-Fructose 1,6-bisphosphate (R00764, EC 2.7.1.90). Catalysed by diphosphate-dependent phosphofructokinase: HMPREF0573_11799.
* alpha-D-Glucose 6-phosphate <=> beta-D-Fructose 6-phosphate (R02740, EC 5.3.1.9). Catalysed by glucose-6-phosphate isomerase: pgi.
* D-Gluconic acid => 6-Phospho-D-gluconate. ATP + D-Gluconic acid <=> ADP + 6-Phospho-D-gluconate (R01737, EC 2.7.1.12). Catalysed by gluconokinase: HMPREF0573_10635.
* alpha-D-Ribose 1-phosphate <=> D-Ribose 5-phosphate (R01057, EC 5.4.2.2). Catalysed by phosphoglucomutase: pgm (HMPREF0573_10620).

## Modules complete in this genome
* PRPP biosynthesis, ribose-5P => PRPP (M00005)
